One subsystem of EMBL GEMs Viridibacillus arvi DSM 16317, a genome-scale metabolic model of Viridibacillus arvi DSM 16317: 115 reactions and 56 genes.
The model file names no subsystems; reactions are grouped by the subsystem or pathway that their identifiers have in BiGG, VMH, KEGG or MetaCyc, so a group may be only a fragment of its pathway.

- 2-dodecanoyl-sn-glycerol 3-phosphate [periplasm] => 2-dodecanoyl-sn-glycerol 3-phosphate [cytosol]. 2-Acyl-sn-glycero-3-phosphatidate (n-C12:0) transporter via facilitated diffusion (periplasm), no gene assigned.
- 2-hexadecanoyl-sn-glycerol 3-phosphate [periplasm] => 2-hexadecanoyl-sn-glycerol 3-phosphate [cytosol]. 2-Acyl-sn-glycero-3-phosphatidate (n-C16:0) transporter via facilitated diffusion (periplasm), no gene assigned.
- 2-hexadec-9-enoyl-sn-glycerol 3-phosphate [periplasm] => 2-hexadec-9-enoyl-sn-glycerol 3-phosphate [cytosol]. 2-Acyl-sn-glycero-3-phosphatidate (n-C16:1) transporter via facilitated diffusion (periplasm), no gene assigned.
- 2-octadecanoyl-sn-glycerol 3-phosphate [periplasm] => 2-octadecanoyl-sn-glycerol 3-phosphate [cytosol]. 2-Acyl-sn-glycero-3-phosphatidate (n-C18:0) transporter via facilitated diffusion (periplasm), no gene assigned.
- 2-octadec-11-enoyl-sn-glycerol 3-phosphate [periplasm] => 2-octadec-11-enoyl-sn-glycerol 3-phosphate [cytosol]. 2-Acyl-sn-glycero-3-phosphatidate (n-C18:1) transporter via facilitated diffusion (periplasm), no gene assigned.
- 2-Acyl-sn-glycero-3-phosphoethanolamine (n-C12:0) [periplasm] => 2-Acyl-sn-glycero-3-phosphoethanolamine (n-C12:0) [cytosol]. 2-Acyl-sn-glycero-3-phosphoethanolamine (n-C12:0) transporter via facilitated diffusion (periplasm), no gene assigned.
- 2-Acyl-sn-glycero-3-phosphoethanolamine (n-C14:0) [periplasm] => 2-Acyl-sn-glycero-3-phosphoethanolamine (n-C14:0) [cytosol]. 2-Acyl-sn-glycero-3-phosphoethanolamine (n-C14:0) transporter via facilitated diffusion (periplasm), no gene assigned.
- 2-Acyl-sn-glycero-3-phosphoethanolamine (n-C14:1) [periplasm] => 2-Acyl-sn-glycero-3-phosphoethanolamine (n-C14:1) [cytosol]. 2-Acyl-sn-glycero-3-phosphoethanolamine (n-C14:1) transporter via facilitated diffusion (periplasm), no gene assigned.
- 2-Acyl-sn-glycero-3-phosphoethanolamine (n-C16:0) [periplasm] => 2-Acyl-sn-glycero-3-phosphoethanolamine (n-C16:0) [cytosol]. 2-Acyl-sn-glycero-3-phosphoethanolamine (n-C16:0) transporter via facilitated diffusion (periplasm), no gene assigned.
- 2-Acyl-sn-glycero-3-phosphoethanolamine (n-C16:1) [periplasm] => 2-Acyl-sn-glycero-3-phosphoethanolamine (n-C16:1) [cytosol]. 2-Acyl-sn-glycero-3-phosphoethanolamine (n-C16:1) transporter via facilitated diffusion (periplasm), no gene assigned.
- 2-Acyl-sn-glycero-3-phosphoethanolamine (n-C18:0) [periplasm] => 2-Acyl-sn-glycero-3-phosphoethanolamine (n-C18:0) [cytosol]. 2-Acyl-sn-glycero-3-phosphoethanolamine (n-C18:0) transporter via facilitated diffusion (periplasm), no gene assigned.
- 2-Acyl-sn-glycero-3-phosphoethanolamine (n-C18:1) [periplasm] => 2-Acyl-sn-glycero-3-phosphoethanolamine (n-C18:1) [cytosol]. 2-Acyl-sn-glycero-3-phosphoethanolamine (n-C18:1) transporter via facilitated diffusion (periplasm), no gene assigned.
- 2-Acyl-sn-glycero-3-phosphoglycerol (n-C14:0) [periplasm] => 2-Acyl-sn-glycero-3-phosphoglycerol (n-C14:0) [cytosol]. 2-Acyl-sn-glycero-3-phosphoglycerol (n-C14:0) transporter via facilitated diffusion (periplasm), no gene assigned.
- 2-Acyl-sn-glycero-3-phosphoglycerol (n-C14:1) [periplasm] => 2-Acyl-sn-glycero-3-phosphoglycerol (n-C14:1) [cytosol]. 2-Acyl-sn-glycero-3-phosphoglycerol (n-C14:1) transporter via facilitated diffusion (periplasm), no gene assigned.
- 2-Acyl-sn-glycero-3-phosphoglycerol (n-C16:0) [periplasm] => 2-Acyl-sn-glycero-3-phosphoglycerol (n-C16:0) [cytosol]. 2-Acyl-sn-glycero-3-phosphoglycerol (n-C16:0) transporter via facilitated diffusion (periplasm), no gene assigned.
- 2-Acyl-sn-glycero-3-phosphoglycerol (n-C16:1) [periplasm] => 2-Acyl-sn-glycero-3-phosphoglycerol (n-C16:1) [cytosol]. 2-Acyl-sn-glycero-3-phosphoglycerol (n-C16:1) transporter via facilitated diffusion (periplasm), no gene assigned.
- 2-Acyl-sn-glycero-3-phosphoglycerol (n-C18:1) [periplasm] => 2-Acyl-sn-glycero-3-phosphoglycerol (n-C18:1) [cytosol]. 2-Acyl-sn-glycero-3-phosphoglycerol (n-C18:1) transporter via facilitated diffusion (periplasm), no gene assigned.
- H+ [periplasm] + 2-Dehydro-D-gluconate [periplasm] => H+ [cytosol] + 2-Dehydro-D-gluconate [cytosol]. 2DHGLCNkt tpp, encoded by AMD00_RS03905.
- H+ [periplasm] + 3-Methylbutanoic acid [periplasm] => H+ [cytosol] + 3-Methylbutanoic acid [cytosol]. H+/Isovalerate symport (periplasm), no gene assigned.
- H+ [periplasm] + 4-Hydroxybenzaldehyde [periplasm] => H+ [cytosol] + 4-Hydroxybenzaldehyde [cytosol]. 4-hydroxybenzoaldehyde transport in via proton symport  (periplasm), no gene assigned.
- H+ [periplasm] + 4-Hydroxyphenylacetate [periplasm] => H+ [cytosol] + 4-Hydroxyphenylacetate [cytosol]. 4 hydroxyphenylacetate transport in via proton symport periplasm, encoded by AMD00_RS07770 or AMD00_RS07285 or AMD00_RS20575.
- 5-Dehydro-D-gluconate [periplasm] + H+ [periplasm] <=> 5-Dehydro-D-gluconate [cytosol] + H+ [cytosol]. 5-Dehydro-D-gluconate transport via proton symport, reversible (periplasm), encoded by AMD00_RS20980.
- Acetate [periplasm] + Sodium [periplasm] <=> Acetate [cytosol] + Sodium [cytosol]. Na+/Acetate symport (periplasm), no gene assigned.
- ATP [cytosol] + H2O [cytosol] + D-Alanyl-D-alanine [periplasm] => ADP [cytosol] + D-Alanyl-D-alanine [cytosol] + H+ [cytosol] + Phosphate [cytosol]. D-alanyl-D-alanine (DalaDala) transport via ABC system (periplasm), encoded by (AMD00_RS01345 and AMD00_RS09845 and WP_053418805.1 and AMD00_RS20220 and AMD00_RS20225) or (AMD00_RS01345 and WP_053418805.1 and AMD00_RS20220 and AMD00_RS20225 and WP_083446199.1) or (AMD00_RS01360 and AMD00_RS01365 and WP_053416742.1 and AMD00_RS10700 and AMD00_RS21285) or (AMD00_RS01360 and AMD00_RS01365 and AMD00_RS10700 and AMD00_RS10910 and AMD00_RS21285) or (AMD00_RS09845 and WP_053418805.1 and AMD00_RS20220 and AMD00_RS20225 and AMD00_RS20235) or (WP_053418805.1 and AMD00_RS20220 and AMD00_RS20225 and AMD00_RS20235 and WP_083446199.1).
- L-Aspartate [periplasm] + 2 H+ [periplasm] => L-Aspartate [cytosol] + 2 H+ [cytosol]. Aspartate transport via proton symport (2 H) (periplasm), encoded by AMD00_RS02080.
- L-Aspartate [periplasm] + 3 H+ [periplasm] => L-Aspartate [cytosol] + 3 H+ [cytosol]. L-asparate transport via proton symport (3 H) (periplasm), encoded by AMD00_RS03770.
- L-Aspartate [periplasm] + H+ [periplasm] => L-Aspartate [cytosol] + H+ [cytosol]. L-aspartate transport in via proton symport (periplasm), encoded by AMD00_RS18290.
- H+ [periplasm] + Butanol [periplasm] <=> H+ [cytosol] + Butanol [cytosol]. Butanol transport via proton symport (periplasm), no gene assigned.
- H+ [periplasm] + Benzyl alcohol [periplasm] => H+ [cytosol] + Benzyl alcohol [cytosol]. Benzyl alcohol transport in via proton symport (periplasm), no gene assigned.
- H+ [periplasm] + Benzoate [periplasm] => H+ [cytosol] + Benzoate [cytosol]. Benzoate transport in via proton symport (periplasm), encoded by WP_083446329.1.
- Catechol [periplasm] <=> Catechol [cytosol]. Catechol transport via diffusion   periplasm, no gene assigned.
- ATP [cytosol] + H2O [cytosol] + Cys-Gly [periplasm] => ADP [cytosol] + Cys-Gly [cytosol] + H+ [cytosol] + Phosphate [cytosol]. L-Cysteinylglycine (Cys-Gly) transport via ABC system (periplasm), encoded by (AMD00_RS01345 and AMD00_RS09845 and WP_053418805.1 and AMD00_RS20220 and AMD00_RS20225) or (AMD00_RS01345 and WP_053418805.1 and AMD00_RS20220 and AMD00_RS20225 and WP_083446199.1) or (AMD00_RS09845 and WP_053418805.1 and AMD00_RS20220 and AMD00_RS20225 and AMD00_RS20235) or (WP_053418805.1 and AMD00_RS20220 and AMD00_RS20225 and AMD00_RS20235 and WP_083446199.1).
- CO2 [periplasm] <=> CO2 [cytosol]. CO2 transporter via diffusion (periplasm), spontaneous (no gene).
- L-Carnitine [periplasm] + H+ [periplasm] <=> L-Carnitine [cytosol] + H+ [cytosol]. L-carnitine outward transport (H+ antiport), no gene assigned.
- D-Alanine [periplasm] + H+ [periplasm] => D-Alanine [cytosol] + H+ [cytosol]. D-alanine transport in via proton symport (periplasm), no gene assigned.
- H+ [periplasm] + D Arabinose [cytosol] => H+ [cytosol] + D Arabinose [periplasm]. D-arabinose transport via proton antiport (periplasm), encoded by AMD00_RS10850 or AMD00_RS16970.
- Ethanol [periplasm] <=> Ethanol [cytosol]. Ethanol reversible transport via diffusion (periplasm), spontaneous (no gene).
- GTP [cytosol] + H2O [cytosol] + Fe2+ [periplasm] => Fe2+ [cytosol] + GDP [cytosol] + H+ [cytosol] + Phosphate [cytosol]. Iron (II) transport via ABC system (GTP) (periplasm), encoded by era.
- GTP [cytosol] + H2O [cytosol] + Fe3+ [periplasm] => Fe3+ [cytosol] + GDP [cytosol] + H+ [cytosol] + Phosphate [cytosol]. Iron (III) transport via ABC system (GTP) (periplasm), encoded by era.
- Enterochelin [cytosol] + H+ [periplasm] => H+ [cytosol] + Enterochelin [periplasm]. Enterochelin transport (secretion), encoded by AMD00_RS21500.
- Fumarate [periplasm] + 2 H+ [periplasm] => Fumarate [cytosol] + 2 H+ [cytosol]. Fumarate transport via proton symport (2 H) (periplasm), encoded by AMD00_RS02080.
- Succinate [cytosol] + Fumarate [periplasm] <=> Fumarate [cytosol] + Succinate [periplasm]. Succinate:fumarate antiporter (periplasm), encoded by AMD00_RS03770.
- 2 H+ [periplasm] + Succinate [periplasm] => 2 H+ [cytosol] + Succinate [cytosol]. Succinate transport via proton symport (2 H) (periplasm), encoded by AMD00_RS02080.
- 3 H+ [periplasm] + Succinate [periplasm] => 3 H+ [cytosol] + Succinate [cytosol]. Succintate transport via proton symport (3 H) (periplasm), encoded by AMD00_RS03770.
- Fumarate [periplasm] + 3 H+ [periplasm] => Fumarate [cytosol] + 3 H+ [cytosol]. Fumarate transport via proton symport (3 H) (periplasm), encoded by AMD00_RS03770.
- ATP [cytosol] + H2O [cytosol] + Glycerophosphoglycerol [periplasm] => ADP [cytosol] + Glycerophosphoglycerol [cytosol] + H+ [cytosol] + Phosphate [cytosol]. Sn-glycerol-3-phosphoglycerol transport via ABC system (periplasm), no gene assigned.
- L-Galactonate [periplasm] + H+ [periplasm] => L-Galactonate [cytosol] + H+ [cytosol]. L-galactonate transport via proton symport (periplasm), encoded by AMD00_RS20575 or WP_083446122.1.
- D-Galactose [periplasm] + H+ [periplasm] => D-Galactose [cytosol] + H+ [cytosol]. D-galactose transport in via proton symport (periplasm), encoded by AMD00_RS21580.
- D-Gluconate [periplasm] + H+ [periplasm] <=> D-Gluconate [cytosol] + H+ [cytosol]. D-gluconate transport via proton symport, reversible (periplasm), encoded by AMD00_RS20980.
- D-Glucarate [periplasm] + H+ [periplasm] <=> D-Glucarate [cytosol] + H+ [cytosol]. D-glucarate transport via proton symport, reversible (periplasm), encoded by AMD00_RS20575 or WP_083446176.1.
- D-Glucose [periplasm] + H+ [periplasm] => D-Glucose [cytosol] + H+ [cytosol]. D-glucose transport in via proton symport (periplasm), encoded by AMD00_RS21580.
- L-Glutamate [periplasm] + H+ [periplasm] <=> L-Glutamate [cytosol] + H+ [cytosol]. L-glutamate transport via proton symport, reversible (periplasm), encoded by AMD00_RS18290.
- Glycerol [cytosol] <=> Glycerol [periplasm]. Glycerol transport via channel (periplasm), spontaneous (no gene).
- H2O [periplasm] <=> H2O [cytosol]. H2O transport via diffusion (periplasm), spontaneous (no gene).
- H2 [periplasm] <=> H2 [cytosol]. Hydrogen transport diffusion (periplasm), spontaneous (no gene).
- H+ [periplasm] + L-Histidine [periplasm] <=> H+ [cytosol] + L-Histidine [cytosol]. L-histidine reversible transport via proton symport (periplasm), encoded by AMD00_RS06120.
- H+ [periplasm] + L-Idonate [periplasm] <=> H+ [cytosol] + L-Idonate [cytosol]. L-idonate transport via proton symport, reversible (periplasm) (EC 3.6.3), encoded by AMD00_RS20980.
- L-alanine-L-glutamate [periplasm] + H+ [periplasm] => L-alanine-L-glutamate [cytosol] + H+ [cytosol]. L-alanyl-L-glutamate transport in via proton symport (periplasm), encoded by AMD00_RS22030.
- Lactose [cytosol] + H+ [periplasm] => H+ [cytosol] + Lactose [periplasm]. Lactose transport via proton aniport (periplasm), encoded by AMD00_RS10850.
- H+ [periplasm] + L-Lysine [periplasm] => H+ [cytosol] + L-Lysine [cytosol]. L-lysine transport in via proton symport (periplasm), encoded by AMD00_RS16745.
- 2 H+ [periplasm] + D-Malate [periplasm] => 2 H+ [cytosol] + D-Malate [cytosol]. D-Malate transport via proton symport (2 H) (periplasm), encoded by AMD00_RS02080.
- 2 H+ [periplasm] + L-Malate [periplasm] => 2 H+ [cytosol] + L-Malate [cytosol]. Malate transport via proton symport (2 H) (periplasm), encoded by AMD00_RS02080.
- 3 H+ [periplasm] + L-Malate [periplasm] => 3 H+ [cytosol] + L-Malate [cytosol]. Malate transport via proton symport (3 H) (periplasm), encoded by AMD00_RS03770.
- Methanol [periplasm] <=> Methanol [cytosol]. Methanol reversible transport via diffusion (periplasm), spontaneous (no gene).
- ATP [cytosol] + H2O [cytosol] + Methanesulfonate [periplasm] => ADP [cytosol] + H+ [cytosol] + Methanesulfonate [cytosol] + Phosphate [cytosol]. Methanesulfonate transport via ABC system (periplasm), no gene assigned.
- 2 H+ [periplasm] + Oxaloacetate [periplasm] => 2 H+ [cytosol] + Oxaloacetate [cytosol]. Oxaloacetate transport via proton symport 2 H  periplasm, encoded by AMD00_RS02080.
- 2 H+ [periplasm] + Orotate [periplasm] => 2 H+ [cytosol] + Orotate [cytosol]. Orotate transport via proton symport (2 H) (periplasm), encoded by AMD00_RS02080.
- Formate [cytosol] + Oxalate [periplasm] <=> Oxalate [cytosol] + Formate [periplasm]. Oxalate:Formate antiporter (periplasm), no gene assigned.
- ATP [cytosol] + H2O [cytosol] + 1,2-didodecanoyl-sn-glycerol 3-phosphate [cytosol] => ADP [cytosol] + H+ [cytosol] + Phosphate [cytosol] + 1,2-didodecanoyl-sn-glycerol 3-phosphate [periplasm]. Phosphatidate transport via ABC system (n-C12:0, periplasm), encoded by AMD00_RS20240 or WP_083446186.1.
- ATP [cytosol] + H2O [cytosol] + 1,2-ditetradecanoyl-sn-glycerol 3-phosphate [cytosol] => ADP [cytosol] + H+ [cytosol] + Phosphate [cytosol] + 1,2-ditetradecanoyl-sn-glycerol 3-phosphate [periplasm]. Phosphatidate transport via ABC system (n-C14:0, periplasm), encoded by AMD00_RS20240 or WP_083446186.1.
- ATP [cytosol] + H2O [cytosol] + 1,2-dihexadecanoyl-sn-glycerol 3-phosphate [cytosol] => ADP [cytosol] + H+ [cytosol] + Phosphate [cytosol] + 1,2-dihexadecanoyl-sn-glycerol 3-phosphate [periplasm]. Phosphatidate transport via ABC system (n-C16:0, periplasm), encoded by AMD00_RS20240 or WP_083446186.1.
- ATP [cytosol] + H2O [cytosol] + 1,2-dihexadec-9-enoyl-sn-glycerol 3-phosphate [cytosol] => ADP [cytosol] + H+ [cytosol] + Phosphate [cytosol] + 1,2-dihexadec-9-enoyl-sn-glycerol 3-phosphate [periplasm]. Phosphatidate transport via ABC system (n-C16:1, periplasm), encoded by AMD00_RS20240 or WP_083446186.1.
- ATP [cytosol] + H2O [cytosol] + 1,2-dioctadecanoyl-sn-glycerol 3-phosphate [cytosol] => ADP [cytosol] + H+ [cytosol] + Phosphate [cytosol] + 1,2-dioctadecanoyl-sn-glycerol 3-phosphate [periplasm]. Phosphatidate transport via ABC system (n-C18:0, periplasm), encoded by AMD00_RS20240 or WP_083446186.1.
- ATP [cytosol] + H2O [cytosol] + 1,2-dioctadec-11-enoyl-sn-glycerol 3-phosphate [cytosol] => ADP [cytosol] + H+ [cytosol] + Phosphate [cytosol] + 1,2-dioctadec-11-enoyl-sn-glycerol 3-phosphate [periplasm]. Phosphatidate transport via ABC system (n-C18:1, periplasm), encoded by AMD00_RS20240 or WP_083446186.1.
- ATP [cytosol] + H2O [cytosol] + Phosphatidylethanolamine (didodecanoyl, n-C12:0) [cytosol] => ADP [cytosol] + H+ [cytosol] + Phosphate [cytosol] + Phosphatidylethanolamine (didodecanoyl, n-C12:0) [periplasm]. Phosphatidylethanolamine transport via ABC system (n-C12:0, periplasm), encoded by AMD00_RS20240 or AMD00_RS22025 or WP_083446186.1.
- ATP [cytosol] + H2O [cytosol] + Phosphatidylethanolamine (ditetradecanoyl, n-C14:0) [cytosol] => ADP [cytosol] + H+ [cytosol] + Phosphate [cytosol] + Phosphatidylethanolamine (ditetradecanoyl, n-C14:0) [periplasm]. Phosphatidylethanolamine transport via ABC system (n-C14:0, periplasm), encoded by AMD00_RS20240 or WP_083446186.1.
- ATP [cytosol] + H2O [cytosol] + Phosphatidylethanolamine (ditetradec-7-enoyl, n-C14:1) [cytosol] => ADP [cytosol] + H+ [cytosol] + Phosphate [cytosol] + Phosphatidylethanolamine (ditetradec-7-enoyl, n-C14:1) [periplasm]. Phosphatidylethanolamine transport via ABC system (n-C14:1, periplasm), encoded by AMD00_RS20240 or WP_083446186.1.
- ATP [cytosol] + H2O [cytosol] + Phosphatidylethanolamine (dihexadecanoyl, n-C16:0) [cytosol] => ADP [cytosol] + H+ [cytosol] + Phosphate [cytosol] + Phosphatidylethanolamine (dihexadecanoyl, n-C16:0) [periplasm]. Phosphatidylethanolamine transport via ABC system (n-C16:0, periplasm), encoded by AMD00_RS20240 or AMD00_RS22025 or WP_083446186.1.
- ATP [cytosol] + H2O [cytosol] + Phosphatidylethanolamine (dihexadec-9enoyl, n-C16:1) [cytosol] => ADP [cytosol] + H+ [cytosol] + Phosphate [cytosol] + Phosphatidylethanolamine (dihexadec-9enoyl, n-C16:1) [periplasm]. Phosphatidylethanolamine transport via ABC system (n-C16:1, periplasm), encoded by AMD00_RS20240 or AMD00_RS22025 or WP_083446186.1.
- ATP [cytosol] + H2O [cytosol] + Phosphatidylethanolamine (dioctadecanoyl, n-C18:0) [cytosol] => ADP [cytosol] + H+ [cytosol] + Phosphate [cytosol] + Phosphatidylethanolamine (dioctadecanoyl, n-C18:0) [periplasm]. Phosphatidylethanolamine transport via ABC system (n-C18:0, periplasm), encoded by AMD00_RS20240 or AMD00_RS22025 or WP_083446186.1.
- ATP [cytosol] + H2O [cytosol] + Phosphatidylethanolamine (dioctadec-11-enoyl, n-C18:1) [cytosol] => ADP [cytosol] + H+ [cytosol] + Phosphate [cytosol] + Phosphatidylethanolamine (dioctadec-11-enoyl, n-C18:1) [periplasm]. Phosphatidylethanolamine transport via ABC system (n-C18:1, periplasm), encoded by AMD00_RS20240 or AMD00_RS22025 or WP_083446186.1.
- ATP [cytosol] + H2O [cytosol] + Phosphatidylglycerol (ditetradecanoyl, n-C14:0) [cytosol] => ADP [cytosol] + H+ [cytosol] + Phosphate [cytosol] + Phosphatidylglycerol (ditetradecanoyl, n-C14:0) [periplasm]. Phosphatidylglycerol transport via ABC system (n-C14:0, periplasm), encoded by AMD00_RS20240 or WP_083446186.1.
- ATP [cytosol] + H2O [cytosol] + Phosphatidylglycerol (ditetradec-7-enoyl, n-C14:1) [cytosol] => ADP [cytosol] + H+ [cytosol] + Phosphate [cytosol] + Phosphatidylglycerol (ditetradec-7-enoyl, n-C14:1) [periplasm]. Phosphatidylglycerol transport via ABC system (n-C14:1, periplasm), encoded by AMD00_RS20240 or WP_083446186.1.
- ATP [cytosol] + H2O [cytosol] + Phosphatidylglycerol (dihexadecanoyl, n-C16:0) [cytosol] => ADP [cytosol] + H+ [cytosol] + Phosphate [cytosol] + Phosphatidylglycerol (dihexadecanoyl, n-C16:0) [periplasm]. Phosphatidylglycerol transport via ABC system (n-C16:0, periplasm), encoded by AMD00_RS20240 or WP_083446186.1.
- ATP [cytosol] + H2O [cytosol] + Phosphatidylglycerol (dihexadec-9-enoyl, n-C16:1) [cytosol] => ADP [cytosol] + H+ [cytosol] + Phosphate [cytosol] + Phosphatidylglycerol (dihexadec-9-enoyl, n-C16:1) [periplasm]. Phosphatidylglycerol transport via ABC system (n-C16:1, periplasm), encoded by AMD00_RS20240 or WP_083446186.1.
- ATP [cytosol] + H2O [cytosol] + Phosphatidylglycerol (dioctadec-11-enoyl, n-C18:1) [cytosol] => ADP [cytosol] + H+ [cytosol] + Phosphate [cytosol] + Phosphatidylglycerol (dioctadec-11-enoyl, n-C18:1) [periplasm]. Phosphatidylglycerol transport via ABC system (n-C18:1, periplasm), encoded by AMD00_RS20240 or WP_083446186.1.
- ATP [cytosol] + H2O [cytosol] + Phosphatidylglycerophosphate (ditetradecanoyl, n-C14:0) [cytosol] => ADP [cytosol] + H+ [cytosol] + Phosphate [cytosol] + Phosphatidylglycerophosphate (ditetradecanoyl, n-C14:0) [periplasm]. Phosphatidylglycerophosphate transport via ABC system (n-C14:0, periplasm), encoded by AMD00_RS20240 or WP_083446186.1.
- Sodium [periplasm] + (R)-Pantothenate [periplasm] => Sodium [cytosol] + (R)-Pantothenate [cytosol]. Pantothenate sodium symporter (periplasm), encoded by WP_053415342.1.
- Sodium [periplasm] + Propionate (n-C3:0) [periplasm] => Sodium [cytosol] + Propionate (n-C3:0) [cytosol]. Na+/Propionate symporter (periplasm), encoded by WP_053415901.1.
- ATP [cytosol] + H2O [cytosol] + L-Prolinylglycine [periplasm] => ADP [cytosol] + H+ [cytosol] + Phosphate [cytosol] + L-Prolinylglycine [cytosol]. L-Prolinylglycine (Pro-Gly) transport via ABC system (periplasm), encoded by (AMD00_RS01345 and AMD00_RS09845 and WP_053418805.1 and AMD00_RS20220 and AMD00_RS20225) or (AMD00_RS01345 and WP_053418805.1 and AMD00_RS20220 and AMD00_RS20225 and WP_083446199.1) or (AMD00_RS09845 and WP_053418805.1 and AMD00_RS20220 and AMD00_RS20225 and AMD00_RS20235) or (WP_053418805.1 and AMD00_RS20220 and AMD00_RS20225 and AMD00_RS20235 and WP_083446199.1).
- H+ [periplasm] + L-Proline [periplasm] <=> H+ [cytosol] + L-Proline [cytosol]. L-proline reversible transport via proton symport (periplasm), no gene assigned.
- Sodium [periplasm] + L-Proline [periplasm] => Sodium [cytosol] + L-Proline [cytosol]. Na+/Proline-L symporter (periplasm), encoded by WP_053415901.1.
- ATP [cytosol] + H2O [cytosol] + Putrescine [periplasm] => ADP [cytosol] + H+ [cytosol] + Phosphate [cytosol] + Putrescine [cytosol]. Putrescine transport via ABC system (periplasm) (EC 3.6.3.31), encoded by AMD00_RS21025.
- H+ [periplasm] + Putrescine [periplasm] => H+ [cytosol] + Putrescine [cytosol]. Putrescine transport in via proton symport, encoded by WP_053418268.1.
- ATP [cytosol] + H2O [cytosol] + D-Ribose [periplasm] => ADP [cytosol] + H+ [cytosol] + Phosphate [cytosol] + D-Ribose [cytosol]. D-ribose transport via ABC system (periplasm) (EC 3.6.3.17), encoded by AMD00_RS12715 or (AMD00_RS07420 and AMD00_RS12710 and AMD00_RS12715).
- H+ [periplasm] + L-Serine [periplasm] <=> H+ [cytosol] + L-Serine [cytosol]. L-serine reversible transport via proton symport (periplasm), no gene assigned.
- Sodium [periplasm] + L-Serine [periplasm] => Sodium [cytosol] + L-Serine [cytosol]. L-serine via sodium symport (periplasm), encoded by AMD00_RS19240.
- H+ [periplasm] + Shikimate [periplasm] => H+ [cytosol] + Shikimate [cytosol]. Shikimate transport in via proton symport (periplasm), encoded by AMD00_RS19870.
- Spermidine [cytosol] + H+ [periplasm] => H+ [cytosol] + Spermidine [periplasm]. Spermidine transport out via proton antiport (periplasm), encoded by AMD00_RS02250 and AMD00_RS02255.
- D-tartrate [periplasm] <=> D-tartrate [cytosol]. D Tartrate facilitated transport periplasm, no gene assigned.
- 3 H+ [periplasm] + D-tartrate [periplasm] => 3 H+ [cytosol] + D-tartrate [cytosol]. D-tartrate transport via proton symport (3 H) (periplasm), encoded by AMD00_RS03770.
- ATP [cytosol] + H2O [cytosol] + Taurine [periplasm] => ADP [cytosol] + H+ [cytosol] + Phosphate [cytosol] + Taurine [cytosol]. Taurine transport via ABC system (periplasm) (EC 3.6.3.36), no gene assigned.
- H+ [periplasm] + L-Threonine [periplasm] <=> H+ [cytosol] + L-Threonine [cytosol]. L-threonine reversible transport via proton symport (periplasm), no gene assigned.
- Sodium [periplasm] + L-Threonine [periplasm] => Sodium [cytosol] + L-Threonine [cytosol]. L-threonine  via sodium symport (periplasm), encoded by AMD00_RS19240.
- H+ [periplasm] + L-Tyrosine [periplasm] <=> H+ [cytosol] + L-Tyrosine [cytosol]. L-tyrosine reversible transport via proton symport (periplasm), encoded by AMD00_RS06120 or AMD00_RS21580.
- H+ [periplasm] + 4-Hydroxybenzoate [periplasm] <=> 4-Hydroxybenzoate [cytosol] + H+ [cytosol]. UHBZ1t LPAREN pp RPAREN, no gene assigned.
- H+ [periplasm] + L-Valine [periplasm] <=> H+ [cytosol] + L-Valine [cytosol]. L-valine reversible transport via proton symport (periplasm), no gene assigned.
- L-Arabinose [periplasm] + H+ [periplasm] <=> L-Arabinose [cytosol] + H+ [cytosol]. L-arabinose transport via proton symport (periplasm), no gene assigned.
- L-Arabinose [cytosol] + H+ [periplasm] => H+ [cytosol] + L-Arabinose [periplasm]. L-arabinose transport via proton antiport (periplasm), encoded by AMD00_RS10850.
- ATP [cytosol] + H2O [cytosol] + L-Cysteine [periplasm] => ADP [cytosol] + L-Cysteine [cytosol] + H+ [cytosol] + Phosphate [cytosol]. L-cysteine uptake via ABC system (periplasm) (EC 3.6.3.21), encoded by AMD00_RS00805 and AMD00_RS00810 and AMD00_RS17045.
- L-Cysteine [cytosol] => L-Cysteine [periplasm]. L-cysteine export via facilitated transport, encoded by AMD00_RS03565 or AMD00_RS21430.
- ATP [cytosol] + Reduced glutathione [cytosol] + H2O [cytosol] => ADP [cytosol] + H+ [cytosol] + Phosphate [cytosol] + Reduced glutathione [periplasm]. Glutathione export via ABC system (cytoplasm to periplasm), encoded by AMD00_RS02400.
- ATP [cytosol] + H2O [cytosol] + Reduced glutathione [periplasm] => ADP [cytosol] + Reduced glutathione [cytosol] + H+ [cytosol] + Phosphate [cytosol]. Reduced glutathione via ABC system (periplasm), encoded by WP_053417294.1 and gsiC and AMD00_RS11985 and AMD00_RS15170.
- H+ [periplasm] + Melibiose [periplasm] => H+ [cytosol] + Melibiose [cytosol]. Melibiose transport in via symport (periplasm), no gene assigned.
- Melibiose [cytosol] + H+ [periplasm] => H+ [cytosol] + Melibiose [periplasm]. Melibiose transport in via antiport (periplasm), encoded by AMD00_RS10850.

Subsystem: Transport, Inner Membrane